Aminosugar metabolism in Bacteroides cellulosilyticus ERR2221326
Subsystem of AGORA2 Bacteroides cellulosilyticus ERR2221326, a genome-scale metabolic model of Bacteroides cellulosilyticus ERR2221326, version 2.01. It holds 19 reactions and 34 genes.

1. N-acetylgalactosamine kinase (6-phosphate), EC 2.7.1.157
   N-acetyl-D-galactosamine + ATP -> N-Acetyl-D-galactosamine 6-phosphate + ADP + H+  (cytosol)

2. N-acetylgalactosamine-6-phosphate amidohydrolase, EC 3.5.1.25
   N-Acetyl-D-galactosamine 6-phosphate + H2O -> Acetate + D-galactosamine-6-phosphate  (cytosol)

3. Galactosamine-6-phosphate deaminase
   D-galactosamine-6-phosphate + H2O -> Ammonium + D-Tagatose 6-phosphate  (cytosol)

4. Hexosaminidase, EC 3.2.1.52
   N,N-diacetylchitobiose + H2O <-> 2 N-acetyl-D-glucosamine  (cytosol)
   Genes: ERR2221326.contigs.RAST.CDS.5583 or ERR2221326.contigs.RAST.CDS.245 or ERR2221326.contigs.RAST.CDS.348 or ERR2221326.contigs.RAST.CDS.2427 or ERR2221326.contigs.RAST.CDS.341 or ERR2221326.contigs.RAST.CDS.541 or ERR2221326.contigs.RAST.CDS.4399 or ERR2221326.contigs.RAST.CDS.1015 or ERR2221326.contigs.RAST.CDS.4398 or ERR2221326.contigs.RAST.CDS.1359

5. N-Acetylglucosamine 2-Epimerase, EC 5.1.3.8
   N-acetyl-D-glucosamine <-> N-acetyl-D-mannosamine  (cytosol)
   Genes: ERR2221326.contigs.RAST.CDS.4381 or ERR2221326.contigs.RAST.CDS.355

6. N-acetylneuraminate synthase, EC 2.5.1.56, 4.1.3.19
   N-acetyl-D-mannosamine + H2O + Phosphoenolpyruvate -> N-acetylneuraminate + phosphate  (cytosol)
   Genes: ERR2221326.contigs.RAST.CDS.3130

7. UDP-N-acetyl-D-glucosamine 2-epimerase (Hydrolysis), EC 3.2.1.183, 5.1.3.14, 5.1.3.7
   H2O + UDP-N-acetyl-alpha-D-glucosamine(2-) <-> N-acetyl-D-mannosamine + H+ + UDP  (cytosol)
   Genes: ERR2221326.contigs.RAST.CDS.2581 or ERR2221326.contigs.RAST.CDS.146 or ERR2221326.contigs.RAST.CDS.3015

8. N-Acetylglucosamine Kinase, EC 2.7.1.59
   N-acetyl-D-glucosamine + ATP -> N-acetyl-D-glucosamine 6-phosphate(2-) + ADP + H+  (cytosol)

9. N-Acetylglucosamine-6-Phosphate Deacetylase, EC 3.5.1.25
   N-acetyl-D-glucosamine 6-phosphate(2-) + H2O -> Acetate + D-Glucosamine 6-phosphate  (cytosol)
   Genes: ERR2221326.contigs.RAST.CDS.248

10. Glucosamine-6-Phosphate Deaminase, EC 3.5.99.6
   D-Glucosamine 6-phosphate + H2O -> D-Fructose 6-phosphate + Ammonium  (cytosol)
   Genes: (ERR2221326.contigs.RAST.CDS.2625 or ERR2221326.contigs.RAST.CDS.247 or ERR2221326.contigs.RAST.CDS.5386 or ERR2221326.contigs.RAST.CDS.2157) or ERR2221326.contigs.RAST.CDS.344

11. Glutamine-Fructose-6-Phosphate Transaminase, EC 2.6.1.16
   D-Fructose 6-phosphate + L-glutamine -> D-Glucosamine 6-phosphate + L-glutamate  (cytosol)
   Genes: ERR2221326.contigs.RAST.CDS.2949

12. CDPglucose 4,6-hydro-lyase, EC 4.2.1.45
   CDPglucose -> CDP-4-dehydro-6-deoxy-D-glucose + H2O  (cytosol)
   Genes: ERR2221326.contigs.RAST.CDS.4565

13. Hexokinase (D-Glucosamine:ATP), EC 2.7.1.1, 2.7.1.8
   ATP + D-Glucosamine -> ADP + D-Glucosamine 6-phosphate + H+  (cytosol)

14. UDP-N-Acetylglucosamine Diphosphorylase, EC 2.7.7.23
   N-Acetyl-D-glucosamine 1-phosphate + H+ + UTP -> Diphosphate + UDP-N-acetyl-alpha-D-glucosamine(2-)  (cytosol)

15. UDP-N-acetylglucosamine 2-epimerase, EC 5.1.3.14
   UDP-N-acetyl-alpha-D-glucosamine(2-) <-> UDP-N-acetyl-D-mannosamine  (cytosol)
   Genes: ERR2221326.contigs.RAST.CDS.3015 or ERR2221326.contigs.RAST.CDS.146 or ERR2221326.contigs.RAST.CDS.2581

16. UDP-N-Acetylglucosamine 4-Epimerase, EC 5.1.3.7
   UDP-N-acetyl-alpha-D-glucosamine(2-) <-> UDP-N-acetyl-D-galactosamine(2-)  (cytosol)
   Genes: ERR2221326.contigs.RAST.CDS.4333 or ERR2221326.contigs.RAST.CDS.1372 or ERR2221326.contigs.RAST.CDS.1656 or ERR2221326.contigs.RAST.CDS.4575 or ERR2221326.contigs.RAST.CDS.2578 or ERR2221326.contigs.RAST.CDS.3085

17. UDP-N-acetylglucosamine acyltransferase, EC 2.3.1.129
   (R)-3-Hydroxytetradecanoyl-[acyl-carrier protein] + UDP-N-acetyl-alpha-D-glucosamine(2-) <-> acyl carrier protein + UDP-3-O-(3-hydroxytetradecanoyl)-N-acetylglucosamine  (cytosol)
   Genes: ERR2221326.contigs.RAST.CDS.2118 or ERR2221326.contigs.RAST.CDS.5043

18. UDP-N-acetylglucosamine 1-carboxyvinyltransferase (EC 2.5.1.7)
   Phosphoenolpyruvate + UDP-N-acetyl-alpha-D-glucosamine(2-) <-> phosphate + UDP-N-acetyl-3-O-(1-carboxyvinyl)-D-glucosamine  (cytosol)
   Genes: ERR2221326.contigs.RAST.CDS.5340

19. UDPgalactopyranose mutase, EC 5.4.99.9
   UDP-D-galactose(2-) -> UDP-D-galacto-1,4-furanose  (cytosol)
   Genes: ERR2221326.contigs.RAST.CDS.4154